# Alanine, aspartate and glutamate metabolism - Chitinophaga pendula
KEGG pathway chf00250
Organism: Chitinophaga pendula (Prokaryotes > Bacteria > Bacteroidota > Chitinophaga)
Projected from a reference pathway through KEGG orthologs, so not all of it need apply to this organism.
Only part of this genome's gene assignments is listed here.
Class: Metabolism > Amino acid metabolism

Reactions
  Succinate semialdehyde => Succinate. Succinate semialdehyde + NAD+ + H2O <=> Succinate + NADH + H+ (R00713, EC 1.2.1.16). Catalysed by succinate-semialdehyde dehydrogenase / glutarate-semialdehyde dehydrogenase: KTO58_16045.
  Succinate semialdehyde => Succinate. Succinate semialdehyde + NADP+ + H2O <=> Succinate + NADPH + H+ (R00714, EC 1.2.1.16, 1.2.1.79). Catalysed by succinate-semialdehyde dehydrogenase / glutarate-semialdehyde dehydrogenase: KTO58_16045.
  L-Glutamate <=> Ammonia + 2-Oxoglutarate. L-Glutamate + NAD+ + H2O <=> 2-Oxoglutarate + Ammonia + NADH + H+ (R00243, EC 1.4.1.3). Catalysed by glutamate dehydrogenase (NAD(P)+): KTO58_19430.
  L-Glutamate <=> Ammonia + 2-Oxoglutarate. L-Glutamate + NADP+ + H2O <=> 2-Oxoglutarate + Ammonia + NADPH + H+ (R00248, EC 1.4.1.13, 1.4.1.3). Catalysed by glutamate dehydrogenase (NAD(P)+): KTO58_19430; glutamate synthase (NADPH) large chain: gltB (KTO58_24030); glutamate synthase (NADPH) small chain: KTO58_24025.
  L-Glutamine + 2-Oxoglutarate => L-Glutamate. 2 L-Glutamate + NADP+ <=> L-Glutamine + 2-Oxoglutarate + NADPH + H+ (R00114, EC 1.4.1.13). Catalysed by glutamate synthase (NADPH) large chain: gltB; glutamate synthase (NADPH) small chain: KTO58_24025.
  L-Glutamate => L-Glutamine. ATP + L-Glutamate + Ammonia <=> ADP + Orthophosphate + L-Glutamine (R00253, EC 6.3.1.2). Catalysed by glutamine synthetase: KTO58_11240, KTO58_18365.
  L-Glutamine => Ammonia + L-Glutamate. L-Glutamine + H2O <=> L-Glutamate + Ammonia (R00256, EC 3.5.1.2, 6.3.5.5). Catalysed by carbamoyl-phosphate synthase large subunit: carB (KTO58_22860); carbamoyl-phosphate synthase small subunit: carA (KTO58_18515); phosphoribosylformylglycinamidine synthase subunit PurQ / glutaminase: purQ (KTO58_28520).
  L-Glutamine => Carbamoyl phosphate. 2 ATP + L-Glutamine + HCO3- + H2O <=> 2 ADP + Orthophosphate + L-Glutamate + Carbamoyl phosphate (R00575, EC 6.3.5.5). Catalysed by carbamoyl-phosphate synthase large subunit: carB; carbamoyl-phosphate synthase small subunit: carA.
  2-Oxoglutaramate => 2-Oxoglutarate. 2-Oxoglutaramate + H2O <=> 2-Oxoglutarate + Ammonia (R00269, EC 3.5.1.3). Catalysed by omega-amidase: KTO58_22415.
  L-Glutamine => D-Glucosamine 6-phosphate. L-Glutamine + D-Fructose 6-phosphate <=> L-Glutamate + D-Glucosamine 6-phosphate (R00768, EC 2.6.1.16). Catalysed by glutamine---fructose-6-phosphate transaminase (isomerizing): glmS (KTO58_16830).
  L-Glutamine => 5-Phosphoribosylamine. 5-Phosphoribosylamine + Diphosphate + L-Glutamate <=> L-Glutamine + 5-Phospho-alpha-D-ribose 1-diphosphate + H2O (R01072, EC 2.4.2.14). Catalysed by amidophosphoribosyltransferase: KTO58_24330.
  (S)-1-Pyrroline-5-carboxylate <=> L-Glutamate. (S)-1-Pyrroline-5-carboxylate + NAD+ + 2 H2O <=> L-Glutamate + NADH + H+ (R00707, EC 1.2.1.88). Catalysed by 1-pyrroline-5-carboxylate dehydrogenase: pruA (KTO58_10455).
  (S)-1-Pyrroline-5-carboxylate <=> L-Glutamate. (S)-1-Pyrroline-5-carboxylate + NADP+ + 2 H2O <=> L-Glutamate + NADPH + H+ (R00708, EC 1.2.1.88). Catalysed by 1-pyrroline-5-carboxylate dehydrogenase: pruA.
  Pyruvate => L-Alanine. L-Alanine + NAD+ + H2O <=> Pyruvate + Ammonia + NADH + H+ (R00396, EC 1.4.1.1). Catalysed by alanine dehydrogenase: KTO58_20990.
  2-Oxosuccinamate => Oxaloacetate. 2-Oxosuccinamate + H2O <=> Oxaloacetate + Ammonia (R00348, EC 3.5.1.3). Catalysed by omega-amidase: KTO58_22415.
  L-Aspartate <=> Oxaloacetate. L-Aspartate + 2-Oxoglutarate <=> Oxaloacetate + L-Glutamate (R00355, EC 2.6.1.1). Catalysed by aspartate aminotransferase: KTO58_03995, KTO58_18510, KTO58_24520.
  L-Aspartate => Oxaloacetate. L-Aspartate + H2O + Oxygen <=> Oxaloacetate + Ammonia + Hydrogen peroxide (R00357, EC 1.4.3.16). Catalysed by L-aspartate oxidase: nadB (KTO58_22715).
  L-Asparagine => L-Aspartate. L-Asparagine + H2O <=> L-Aspartate + Ammonia (R00485, EC 3.5.1.1). Catalysed by L-asparaginase: KTO58_26400; L-asparaginase / beta-aspartyl-peptidase: KTO58_14675.
  L-Aspartate => Fumarate. L-Aspartate <=> Fumarate + Ammonia (R00490, EC 4.3.1.1). Catalysed by aspartate ammonia-lyase: aspA (KTO58_04200).
  L-Aspartate <=> L-Asparagine. ATP + L-Aspartate + L-Glutamine + H2O <=> AMP + Diphosphate + L-Asparagine + L-Glutamate (R00578, EC 6.3.5.4). Catalysed by asparagine synthase (glutamine-hydrolysing): asnB (KTO58_05835), asnB (KTO58_07870), asnB (KTO58_08615).
  L-Aspartate => N6-(1,2-Dicarboxyethyl)-AMP. GTP + IMP + L-Aspartate <=> GDP + Orthophosphate + N6-(1,2-Dicarboxyethyl)-AMP (R01135, EC 6.3.4.4). Catalysed by adenylosuccinate synthase: KTO58_28465.
  N6-(1,2-Dicarboxyethyl)-AMP => Fumarate. N6-(1,2-Dicarboxyethyl)-AMP <=> Fumarate + AMP (R01083, EC 4.3.2.2). Catalysed by adenylosuccinate lyase: purB (KTO58_09810).
  L-Aspartate => N-Carbamoyl-L-aspartate. Carbamoyl phosphate + L-Aspartate <=> Orthophosphate + N-Carbamoyl-L-aspartate (R01397, EC 2.1.3.2). Catalysed by aspartate carbamoyltransferase catalytic subunit: KTO58_10435.
  L-Aspartate => N-(L-Arginino)succinate. ATP + L-Citrulline + L-Aspartate <=> AMP + Diphosphate + N-(L-Arginino)succinate (R01954, EC 6.3.4.5). Catalysed by argininosuccinate synthase: argG (KTO58_02150).
  N-(L-Arginino)succinate => Fumarate. N-(L-Arginino)succinate <=> Fumarate + L-Arginine (R01086, EC 4.3.2.1). Catalysed by argininosuccinate lyase: argH (KTO58_02180).
